MapMan bin: Protein biosynthesis > ribosome biogenesis > rRNA biosynthesis > post-transcriptional rRNA modification > pseudouridylation > H/ACA small nucleolar ribonucleoprotein (snoRNP) rRNA pseudouridylation complex
Species: Cucumis sativus
Database: MapMan bin assignment (MapMan store resource 536)
Identifier: 17.1.1.2.2.1
Parent bin: Protein biosynthesis > ribosome biogenesis > rRNA biosynthesis > post-transcriptional rRNA modification > pseudouridylation
Child terms with annotated genes: Protein biosynthesis > ribosome biogenesis > rRNA biosynthesis > post-transcriptional rRNA modification > pseudouridylation > H/ACA small nucleolar ribonucleoprotein (snoRNP) rRNA pseudouridylation complex > pseudouridine synthase component Nap57/CBF5 (1); Protein biosynthesis > ribosome biogenesis > rRNA biosynthesis > post-transcriptional rRNA modification > pseudouridylation > H/ACA small nucleolar ribonucleoprotein (snoRNP) rRNA pseudouridylation complex > core component Gar1 (1); Protein biosynthesis > ribosome biogenesis > rRNA biosynthesis > post-transcriptional rRNA modification > pseudouridylation > H/ACA small nucleolar ribonucleoprotein (snoRNP) rRNA pseudouridylation complex > core component Nop10 (1); Protein biosynthesis > ribosome biogenesis > rRNA biosynthesis > post-transcriptional rRNA modification > pseudouridylation > H/ACA small nucleolar ribonucleoprotein (snoRNP) rRNA pseudouridylation complex > non-core component Nhp2/Naf1 (1)

Protein biosynthesis > ribosome biogenesis > rRNA biosynthesis > post-transcriptional rRNA modification > pseudouridylation > H/ACA small nucleolar ribonucleoprotein (snoRNP) rRNA pseudouridylation complex > pseudouridine synthase component Nap57/CBF5 (1):
- csav3_1g005920

Protein biosynthesis > ribosome biogenesis > rRNA biosynthesis > post-transcriptional rRNA modification > pseudouridylation > H/ACA small nucleolar ribonucleoprotein (snoRNP) rRNA pseudouridylation complex > core component Gar1 (1):
- csav3_4g013280

Protein biosynthesis > ribosome biogenesis > rRNA biosynthesis > post-transcriptional rRNA modification > pseudouridylation > H/ACA small nucleolar ribonucleoprotein (snoRNP) rRNA pseudouridylation complex > core component Nop10 (1):
- csav3_3g022140

Protein biosynthesis > ribosome biogenesis > rRNA biosynthesis > post-transcriptional rRNA modification > pseudouridylation > H/ACA small nucleolar ribonucleoprotein (snoRNP) rRNA pseudouridylation complex > non-core component Nhp2/Naf1 (1):
- csav3_2g036510
